Organism: Umezawaea tangerina. Proteins placed by automatic annotation (unreviewed entries).

Sub-pathway: 2-dehydro-3-deoxy-D-gluconate from pectin
Step 1 of 5: pectinesterase (EC 3.1.1.11). Genes: CLV43_10730 (A0A2T0T1C7)
  [(1->4)-alpha-D-galacturonosyl methyl ester](n) + n H2O = [(1->4)-alpha-D-galacturonosyl](n) + n methanol + n H(+) [RHEA:22380]
Step 4 of 5: 5-dehydro-4-deoxy-D-glucuronate isomerase (EC 5.3.1.17). Genes: kduI (CLV43_101499, A0A2T0TKR5)
  5-dehydro-4-deoxy-D-glucuronate = 3-deoxy-D-glycero-2,5-hexodiulosonate [RHEA:23896]

Pathway: pectin degradation (glycan metabolism) in Umezawaea tangerina.
